# External stimuli response > virus > virus infection > susceptibility factor (EXA1)

Organism: Chara braunii
Source: MapMan bin assignment (PLAZA 5.0)

Genes assigned to this bin (1):
- CBR_g20442

Identifier: 26.11.3.1
Parent bin: External stimuli response > virus > virus infection
